MapMan bin: Cell cycle organisation > mitosis and meiosis > meiotic recombination > meiotic crossover > class I interference-sensitive crossover pathway > MSH4-MSH5 Holliday junction stabilizing heterodimer > component MSH5
Species: Hordeum vulgare
Database: MapMan bin assignment (PLAZA 5.0)
Identifier: 13.3.5.5.1.2.2
Parent bin: Cell cycle organisation > mitosis and meiosis > meiotic recombination > meiotic crossover > class I interference-sensitive crossover pathway > MSH4-MSH5 Holliday junction stabilizing heterodimer

Genes assigned to this bin (1):
- Horvu_MOREX_1H01G425900
